Photosynthesis > calvin cycle > ribulose-1,5-bisphosphat carboxylase/oxygenase (RuBisCo) activity > RuBisCo assembly
Punica granatum, MapMan bin assignment (PLAZA 5.0)

Identifier: 1.2.1.2
Parent bin: Photosynthesis > calvin cycle > ribulose-1,5-bisphosphat carboxylase/oxygenase (RuBisCo) activity
Child terms with annotated genes: Photosynthesis > calvin cycle > ribulose-1,5-bisphosphat carboxylase/oxygenase (RuBisCo) activity > RuBisCo assembly > CPN60 chaperonin heterodimer (5); Photosynthesis > calvin cycle > ribulose-1,5-bisphosphat carboxylase/oxygenase (RuBisCo) activity > RuBisCo assembly > auxiliary co-chaperone (CPN20) (4); Photosynthesis > calvin cycle > ribulose-1,5-bisphosphat carboxylase/oxygenase (RuBisCo) activity > RuBisCo assembly > auxiliary co-chaperone (CPN10) (1); Photosynthesis > calvin cycle > ribulose-1,5-bisphosphat carboxylase/oxygenase (RuBisCo) activity > RuBisCo assembly > assembly factor (RbcX) (3); Photosynthesis > calvin cycle > ribulose-1,5-bisphosphat carboxylase/oxygenase (RuBisCo) activity > RuBisCo assembly > assembly factor (RAF1) (1); Photosynthesis > calvin cycle > ribulose-1,5-bisphosphat carboxylase/oxygenase (RuBisCo) activity > RuBisCo assembly > assembly factor (RAF2) (2); Photosynthesis > calvin cycle > ribulose-1,5-bisphosphat carboxylase/oxygenase (RuBisCo) activity > RuBisCo assembly > assembly factor (BSD2) (2)

Photosynthesis > calvin cycle > ribulose-1,5-bisphosphat carboxylase/oxygenase (RuBisCo) activity > RuBisCo assembly > CPN60 chaperonin heterodimer (5):
PGR119G1619, PGR119G2340, PGR102G2345, PGR102G3215, PGR004G2346

Photosynthesis > calvin cycle > ribulose-1,5-bisphosphat carboxylase/oxygenase (RuBisCo) activity > RuBisCo assembly > auxiliary co-chaperone (CPN20) (4):
- PGR031G0495
- PGR044G2255
- PGR102G2557
- PGR142G2580

Photosynthesis > calvin cycle > ribulose-1,5-bisphosphat carboxylase/oxygenase (RuBisCo) activity > RuBisCo assembly > auxiliary co-chaperone (CPN10) (1):
- PGR042G2970

Photosynthesis > calvin cycle > ribulose-1,5-bisphosphat carboxylase/oxygenase (RuBisCo) activity > RuBisCo assembly > assembly factor (RbcX) (3):
PGR042G3505, PGR102G1724, PGR119G1229

Photosynthesis > calvin cycle > ribulose-1,5-bisphosphat carboxylase/oxygenase (RuBisCo) activity > RuBisCo assembly > assembly factor (RAF1) (1):
- PGR004G0430

Photosynthesis > calvin cycle > ribulose-1,5-bisphosphat carboxylase/oxygenase (RuBisCo) activity > RuBisCo assembly > assembly factor (RAF2) (2):
PGR102G2462, PGR042G2497

Photosynthesis > calvin cycle > ribulose-1,5-bisphosphat carboxylase/oxygenase (RuBisCo) activity > RuBisCo assembly > assembly factor (BSD2) (2):
- PGR044G0105
- PGR142G2689
